Organism: Pseudofulvimonas gallinarii. Proteins placed by automatic annotation (unreviewed entries).

Member: enoyl-[acyl-carrier-protein] reductase (NADH) (EC 1.3.1.9). Genes: EDC25_10461 (A0A4S3KW99)
  a 2,3-saturated acyl-[ACP] + NAD(+) = a (2E)-enoyl-[ACP] + NADH + H(+) [RHEA:10240]
Member: beta-ketoacyl-[acyl-carrier-protein] synthase III (EC 2.3.1.180). Genes: fabH (EDC25_11231, A0A4R3LDT8)
  malonyl-[ACP] + acetyl-CoA + H(+) = 3-oxobutanoyl-[ACP] + CO2 + CoA [RHEA:12080]
Member: 3-hydroxyacyl-[acyl-carrier-protein] dehydratase (EC 4.2.1.59); trans-2-decenoyl-[acyl-carrier-protein] isomerase (EC 5.3.3.14). Genes: fabA (EDC25_106138, A0A4R3LGT0)
  a (3R)-hydroxyacyl-[ACP] = a (2E)-enoyl-[ACP] + H2O [RHEA:13097]
  (3R)-hydroxydecanoyl-[ACP] = (2E)-decenoyl-[ACP] + H2O [RHEA:41860]
  (2E)-decenoyl-[ACP] = (3Z)-decenoyl-[ACP] [RHEA:23568]
Member: 3-oxoacyl-[acyl-carrier-protein] reductase (EC 1.1.1.100). Genes: EDC25_11233 (A0A4S3KWD7)
  a (3R)-hydroxyacyl-[ACP] + NADP(+) = a 3-oxoacyl-[ACP] + NADPH + H(+) [RHEA:17397]
Member: beta-ketoacyl-[acyl-carrier-protein] synthase I (EC 2.3.1.41); beta-ketoacyl-[acyl-carrier-protein] synthase II (EC 2.3.1.179). Genes: EDC25_11235 (A0A4S3KYU6)
  a fatty acyl-[ACP] + malonyl-[ACP] + H(+) = a 3-oxoacyl-[ACP] + holo-[ACP] + CO2 [RHEA:22836]
  (9Z)-hexadecenoyl-[ACP] + malonyl-[ACP] + H(+) = 3-oxo-(11Z)-octadecenoyl-[ACP] + holo-[ACP] + CO2 [RHEA:55040]
Other members. Genes: EDC25_11036 (A0A4R3LEW9), acpP (EDC25_11234, A0A4S3KW08)

Pathway: fatty acid biosynthesis (lipid metabolism) in Pseudofulvimonas gallinarii.
